A KEGG organism pathway
Organism: Campylobacter blaseri (Prokaryotes > Bacteria > Campylobacterota > Campylobacter)
Genes are placed on KEGG's reference pathway by orthology. The organism may not use every step.

[Interactions and regulation (reference wiring, genes placed by orthology)]
Orthophosphate is linked to the complex of pstB + pstA + pstC + pstS (relation type not given).
Tungstate is linked to the complex of tupC + tupB + tupA (relation type not given).
Fe3+ is linked to the complex of CBLAS_1012 [afuC] + CBLAS_1013 [afuB] + CBLAS_1014 [afuA] (relation type not given).
Molybdate is linked to the complex of modC + modB/CBLAS_0299 [modB] + modA/CBLAS_0298 [modA] (relation type not given).
L-Arginine/L-Lysine/L-Histidine is linked to the complex of CBLAS_0388 [artP] + CBLAS_0391 [artQ] + CBLAS_0390 [artR] (relation type not given).
Lipopolysaccharide is linked to the complex of lptB + lptG + lptF (relation type not given).
Betaine/Choline/L-Proline is linked to the complex of CBLAS_0508 [opuA] + CBLAS_0509 [opuBD]/CBLAS_0511 [opuBD] + CBLAS_0510 [opuC] (relation type not given).
D-Methionine is linked to the complex of metN + metI + metQ (relation type not given).
Phospholipid is linked to mlaC (relation type not given).
Zinc cation is linked to the complex of CBLAS_0071 [znuC] + CBLAS_0072 [znuB] + CBLAS_0069 [znuA] (relation type not given).
Cobalt ion is linked to the complex of cbiQ + cbiM + cbiO (relation type not given).
Nickel is linked to the complex of cbiQ + cbiM + cbiO + CBLAS_1354 [cbiK] (relation type not given).

[Genes]
tupA (CBLAS_1318): tungsten ABC transporter TupABC, periplasmic tungstate-binding protein [K05772]
tupB (CBLAS_1317): tungsten ABC transporter TupABC, permease protein [K05773]
tupC (CBLAS_1316): tungsten ABC transporter TupABC, ATP-binding protein [K06857; EC 7.3.2.6]
modA (CBLAS_0294): molybdenum ABC transporter ModABC, periplasmic molybdate-binding protein [K02020]
CBLAS_0298: ABC transporter, periplasmic substrate-binding protein [K02020]
modB (CBLAS_0296): molybdenum ABC transporter ModABC, permease protein [K02018]
CBLAS_0299: ABC transporter, permease protein [K02018]
modC (CBLAS_0297): molybdenum ABC transporter ModABC, ATP-binding protein [K02017; EC 7.3.2.5]
CBLAS_1014: iron(III) ABC transporter, periplasmic iron-binding protein [K02012]
CBLAS_1013: iron(III) ABC transporter, permease protein [K02011]
CBLAS_1012: iron(III) ABC transporter, ATP-binding protein [K02010; EC 7.2.2.7]
CBLAS_0510: glycine betaine/L-proline ABC transporter, substrate-binding subunit [K05845]
CBLAS_0509: glycine betaine/L-proline ABC transporter, permease subunit [K05846]
CBLAS_0511: glycine betaine/L-proline ABC transporter, permease subunit [K05846]
CBLAS_0508: glycine betaine/L-proline ABC transporter, ATP binding subunit [K05847; EC 7.6.2.9]
mlaC (CBLAS_1577): lipid asymmetry ABC transporter MlaABCDEF, periplasmic component MlaC [K07323]
pstS (CBLAS_1784): phosphate ABC transporter, periplasmic phosphate-binding protein [K02040]
pstC (CBLAS_1787): phosphate ABC transporter, permease protein [K02037]
pstA (CBLAS_1788): phosphate ABC transporter, permease protein (DUF3333 domain) [K02038]
pstB (CBLAS_1789): phosphate ABC transporter, ATP-binding protein [K02036; EC 7.3.2.1]
CBLAS_0388: amino acid ABC transporter, periplasmic arginine/lysine/histidine-binding protein [K23059]
CBLAS_0391: amino acid ABC transporter, permease protein [K17077]
CBLAS_0390: amino acid ABC transporter, ATP-binding protein [K23060; EC 7.4.2.1]
metQ (CBLAS_0945): DL-methionine ABC transporter MetINQ, substrate-binding protein [K02073]
metI (CBLAS_0946): DL-methionine ABC transporter MetINQ, permease protein [K02072]
metN (CBLAS_0947): DL-methionine ABC transporter MetINQ, ATP-binding protein [K02071]
CBLAS_0069: metal ion ABC transporter, periplasmic metal-binding protein [K09815]
CBLAS_0072: metal ion ABC transporter, membrane protein [K09816]
CBLAS_0071: metal ion ABC transporter, ATP-binding protein [K09817; EC 7.2.2.20]
cbiM (CBLAS_0103): cobalt/nickel ECF transporter CbiMNQO, S component CbiM [K02007]
cbiQ (CBLAS_0101): cobalt/nickel ECF transporter CbiMNQO, T component CbiQ [K02008]
cbiO (CBLAS_0100): cobalt/nickel ECF transporter CbiMNQO, A component, ATP-binding protein CbiO [K02006]
CBLAS_1354: DUF4198 domain-containing protein [K10094]
cbiN (CBLAS_0102): cobalt/nickel ECF transporter CbiMNQO, S component CbiN [K16915]
lptF (CBLAS_0754): lipooligosaccharide transport system, ABC transporter permease component LptF [K07091]
lptG (CBLAS_0224): lipooligosaccharide transport system, ABC transporter permease component LptG [K11720]
lptB (CBLAS_0804): lipooligosaccharide transport system, ABC transporter ATP-binding component LptB [K06861; EC 7.5.2.5]
ftsX (CBLAS_1284): cell division protein FtsX [K09811]
ftsE (CBLAS_1285): cell division ATP-binding protein FtsE [K09812]
CBLAS_1779: ABC transporter, ATP-binding/permease components [K14698; EC 7.-.-.-]
CBLAS_1778: ABC transporter, ATP-binding/permease components [K14699; EC 7.-.-.-]
msbA (CBLAS_0868): lipid A export ATP-binding/permease protein [K11085; EC 7.5.2.6]
CBLAS_1407: type I secretion system ABC transporter, HlyB family [K11004]
macB (CBLAS_0761): macrolide-specific efflux protein, ATP-binding/permease protein MacB [K05685; EC 7.6.2.-]
CBLAS_1668: ABC transporter, ATP-binding/permease components [K06159]

Name of this pathway: ABC transporters - Campylobacter blaseri
KEGG pathway cbla02010
Class: Environmental Information Processing > Membrane transport
